Pathway: Arginine and proline metabolism - Halobaculum magnesiiphilum
KEGG pathway hmp00330
Organism: Halobaculum magnesiiphilum (Prokaryotes > Archaea > Methanobacteriota > Halobaculum)
Derived from the reference map by orthology, which does not show that the pathway is active here.
Class: Metabolism > Amino acid metabolism

## Polyamine biosynthesis, arginine => agmatine => putrescine => spermidine (module M00133, partly present)
1) L-Arginine => Agmatine. L-Arginine <=> Agmatine + CO2 (R00566, EC 4.1.1.19). Catalysed by arginine decarboxylase: K6T50_07570.
2) Agmatine => Putrescine. Agmatine + H2O <=> Putrescine + Urea (R01157, EC 3.5.3.11). Catalysed by agmatinase: speB (K6T50_07030).
3) New starting compound: S-Adenosyl-L-methionine => S-Adenosylmethioninamine. Reaction R00178. No gene is listed for this step.
4) S-Adenosylmethioninamine + Putrescine => Spermidine. Reaction R01920. No gene is listed for this step.

## Further reactions
* N4-Acetylaminobutanal => 4-Acetamidobutanoate. N4-Acetylaminobutanal + NAD+ + H2O <=> 4-Acetamidobutanoate + NADH + H+ (R05050, EC 1.2.1.3). Catalysed by aldehyde dehydrogenase (NAD+): K6T50_05835.
* L-Proline => (S)-1-Pyrroline-5-carboxylate. L-Proline + Quinone <=> (S)-1-Pyrroline-5-carboxylate + Hydroquinone (R01253, EC 1.5.5.2). Catalysed by proline dehydrogenase: K6T50_13230.
* L-Arginine => L-Ornithine. L-Arginine + H2O <=> L-Ornithine + Urea (R00551, EC 3.5.3.1). Catalysed by arginase: rocF (K6T50_04690).
* 4-Guanidinobutanamide => 4-Guanidinobutanoate. 4-Guanidinobutanamide + H2O <=> 4-Guanidinobutanoate + Ammonia (R03180, EC 3.5.1.4). Catalysed by amidase: K6T50_10815.
* 4-Aminobutyraldehyde => 4-Aminobutanoate. 4-Aminobutyraldehyde + NADP+ + H2O <=> 4-Aminobutanoate + NADPH + H+ (R01986, EC 1.2.1.3). Catalysed by aldehyde dehydrogenase (NAD+): K6T50_05835.
* 4-Aminobutyraldehyde => 4-Aminobutanoate. 4-Aminobutyraldehyde + NAD+ + H2O <=> 4-Aminobutanoate + NADH + H+ (R02549, EC 1.2.1.3). Catalysed by aldehyde dehydrogenase (NAD+): K6T50_05835.
* Creatinine <=> Creatine. Creatinine + H2O <=> Creatine (R01884, EC 3.5.2.10). Catalysed by creatinine amidohydrolase: K6T50_05180, K6T50_05245, K6T50_14265, K6T50_17460.
* N-Methylhydantoin <=> N-Carbamoylsarcosine. ATP + N-Methylhydantoin + 2 H2O <=> ADP + Orthophosphate + N-Carbamoylsarcosine (R03187, EC 3.5.2.14). Catalysed by N-methylhydantoinase A: K6T50_07350; N-methylhydantoinase B: K6T50_07345.
* L-erythro-4-Hydroxyglutamate => (4R)-4-Hydroxy-2-oxoglutarate. L-erythro-4-Hydroxyglutamate + 2-Oxoglutarate <=> (4R)-4-Hydroxy-2-oxoglutarate + L-Glutamate (R05052, EC 2.6.1.1). Catalysed by aspartate aminotransferase: K6T50_04520, K6T50_06155, K6T50_11130.

## Other genes on the map
* K6T50_14445: TIGR00300 family protein [K28013; EC 4.3.1.12]
